Vesicle trafficking > anterograde trafficking > vacuolar protein sorting > regulatory protein (COV1)
Oryza sativa Japonica Group, MapMan bin assignment (MapMan store resource 541)

Identifier: 22.1.4.3
Parent bin: Vesicle trafficking > anterograde trafficking > vacuolar protein sorting

Genes assigned to this bin (5):
LOC4325049, LOC4328974, LOC4338904, LOC4339401, LOC4352222
